MapMan bin: Lipid metabolism > lipid degradation > phospholipase activities > phospholipase A2 activities > phospholipase A2 (pPLA2-III)
Species: Trochodendron aralioides
Database: MapMan bin assignment (PLAZA 5.0)
Identifier: 5.7.2.2.4
Parent bin: Lipid metabolism > lipid degradation > phospholipase activities > phospholipase A2 activities

Genes assigned to this bin (9):
TAR015G0001, TAR362G0525, TAR623G1514, TAR627G0763, TAR629G0106, TAR633G2698, TAR636G0601, TAR636G1576, TAR636G3665
